Folate metabolism in Paeniclostridium sordellii SSCC33589
Subsystem of AGORA2 Paeniclostridium sordellii SSCC33589, a genome-scale metabolic model of Paeniclostridium sordellii SSCC33589, version 2.01. It holds 22 reactions and 17 genes.
Reactions are grouped by the subsystem they have in other AGORA2 strains.

1. 4-amino-4-deoxychorismate synthase, EC 2.6.1.85
   chorismate + L-glutamine => 4-amino-4-deoxychorismate + L-glutamate  (cytoplasm)
   Genes: Paeniclostridium_sordellii_SSCC33589__.RAST.CDS.602 or Paeniclostridium_sordellii_SSCC33589__.RAST.CDS.195 or Paeniclostridium_sordellii_SSCC33589__.RAST.CDS.194

2. 4-aminobenzoate synthase, EC 4.1.3.38
   4-amino-4-deoxychorismate => 4-Aminobenzoate + H+ + Pyruvate  (cytoplasm)
   Genes: Paeniclostridium_sordellii_SSCC33589__.RAST.CDS.193

3. dihydropteroate synthase, EC 2.5.1.15
   2-Amino-4-hydroxy-6-hydroxymethyl-7,8-dihydropteridine + 4-Aminobenzoate => Dihydropteroate + H2O  (cytoplasm)
   Genes: Paeniclostridium_sordellii_SSCC33589__.RAST.CDS.190

4. dihydrofolate synthase, EC 6.3.2.12
   ATP + Dihydropteroate + L-glutamate => ADP + 7,8-Dihydrofolate + H+ + phosphate  (cytoplasm)
   Genes: Paeniclostridium_sordellii_SSCC33589__.RAST.CDS.2839 and Paeniclostridium_sordellii_SSCC33589__.RAST.CDS.2839

5. dihydrofolate reductase, EC 1.5.1.3
   7,8-Dihydrofolate + NADP+ <=> Folate + NADPH  (cytoplasm)
   Genes: Paeniclostridium_sordellii_SSCC33589__.RAST.CDS.495

6. Dihydrofolate Reductase, EC 1.5.1.3
   7,8-Dihydrofolate + H+ + NADPH <=> NADP+ + 5,6,7,8-Tetrahydrofolate  (cytoplasm)
   Genes: Paeniclostridium_sordellii_SSCC33589__.RAST.CDS.495

7. TetrahydrofolateL-glutamate gamma-ligase (ADP-forming), EC 6.3.2.17
   ATP + L-glutamate + 5,6,7,8-Tetrahydrofolate => ADP + H+ + phosphate + Tetrahydrofolyl-[Glu](2)  (cytoplasm)
   Genes: Paeniclostridium_sordellii_SSCC33589__.RAST.CDS.2839 and Paeniclostridium_sordellii_SSCC33589__.RAST.CDS.2839

8. Formate-Tetrahydrofolate Ligase, EC 6.3.2.17
   ATP + Formate + 5,6,7,8-Tetrahydrofolate => 10-Formyltetrahydrofolate + ADP + phosphate  (cytoplasm)
   Genes: Paeniclostridium_sordellii_SSCC33589__.RAST.CDS.3157

9. Folylpolyglutamate Synthetase (10Fthf), EC 6.3.2.17
   10-Formyltetrahydrofolate + ATP + 4 L-glutamate => 10-formyltetrahydrofolate-[Glu](5) + ADP + 3 H2O + H+ + phosphate  (cytoplasm)
   Genes: Paeniclostridium_sordellii_SSCC33589__.RAST.CDS.2839 and Paeniclostridium_sordellii_SSCC33589__.RAST.CDS.2839

10. Methenyltetrahydrofolate Cyclohydrolase, EC 3.5.4.9
   H2O + 5,10-Methenyltetrahydrofolate <=> 10-Formyltetrahydrofolate + H+  (cytoplasm)
   Genes: Paeniclostridium_sordellii_SSCC33589__.RAST.CDS.3157 or (Paeniclostridium_sordellii_SSCC33589__.RAST.CDS.3159 and Paeniclostridium_sordellii_SSCC33589__.RAST.CDS.3159)

11. Glutamate formiminotransferase (EC 2.1.2.5) @ Glutamate formyltransferase
   5-Formiminotetrahydrofolate + L-glutamate <=> N-Formimidoyl-L-glutamate + H+ + 5,6,7,8-Tetrahydrofolate  (cytoplasm)
   Genes: Paeniclostridium_sordellii_SSCC33589__.RAST.CDS.1017

12. dihydropteroate synthase, EC 2.5.1.15
   2-Amino-4-hydroxy-6-hydroxymethyl-7,8-dihydropteridine diphosphate + 4-Aminobenzoate => Dihydropteroate + Diphosphate  (cytoplasm)
   Genes: Paeniclostridium_sordellii_SSCC33589__.RAST.CDS.190

13. dihydroneopterin aldolase, EC 4.1.2.25
   Dihydroneopterin => 2-Amino-4-hydroxy-6-hydroxymethyl-7,8-dihydropteridine + glycolaldehyde  (cytoplasm)
   Genes: Paeniclostridium_sordellii_SSCC33589__.RAST.CDS.189

14. 2-amino-4-hydroxy-6-hydroxymethyldihydropteridine diphosphokinase, EC 2.7.6.3
   2-Amino-4-hydroxy-6-hydroxymethyl-7,8-dihydropteridine + ATP => 2-Amino-4-hydroxy-6-hydroxymethyl-7,8-dihydropteridine diphosphate + AMP + H+  (cytoplasm)
   Genes: Paeniclostridium_sordellii_SSCC33589__.RAST.CDS.188

15. Formiminotetrahydrofolate Cyclodeaminase (Ec 4.3.1.4), EC 3.2.1.18
   5-Formiminotetrahydrofolate + 2 H+ <=> 5,10-Methenyltetrahydrofolate + Ammonium  (cytoplasm)
   Genes: Paeniclostridium_sordellii_SSCC33589__.RAST.CDS.3158 or Paeniclostridium_sordellii_SSCC33589__.RAST.CDS.1015

16. Methylenetetrahydrofolate Dehydrogenase (NADP), EC 1.5.1.5
   5,10-Methylenetetrahydrofolate + NADP+ <=> 5,10-Methenyltetrahydrofolate + NADPH  (cytoplasm)
   Genes: Paeniclostridium_sordellii_SSCC33589__.RAST.CDS.3159 and Paeniclostridium_sordellii_SSCC33589__.RAST.CDS.3159

17. 5-Formethyltetrahydrofolate Cyclo-Ligase, EC 6.3.3.2
   5-formyltetrahydrofolate(2-) + ATP => ADP + 5,10-Methenyltetrahydrofolate + phosphate  (cytoplasm)
   Genes: Paeniclostridium_sordellii_SSCC33589__.RAST.CDS.3434

18. methylenetetrahydrofolate reductase NADPH2, EC 1.5.1.20
   5-Methyltetrahydrofolate + NADP+ <=> 2 H+ + 5,10-Methylenetetrahydrofolate + NADPH  (cytoplasm)
   Genes: Paeniclostridium_sordellii_SSCC33589__.RAST.CDS.3161

19. GTP 7, 8-8, 9-Dihydrolase, EC 3.5.4.16
   GTP + H2O => Formamidopyrimidine nucleoside triphosphate  (cytoplasm)
   Genes: Paeniclostridium_sordellii_SSCC33589__.RAST.CDS.191

20. Formamidopyrimidine Nucleoside Triphosphate 7, 8-8, 9-Dihydrolase, EC 3.5.4.16
   Formamidopyrimidine nucleoside triphosphate + H2O => 2,5-Diaminopyrimidine nucleoside triphosphate + Formate + H+  (cytoplasm)
   Genes: Paeniclostridium_sordellii_SSCC33589__.RAST.CDS.191

21. GTP 7, 8-8, 9-Dihydrolase, EC 3.5.4.16
   2,5-Diaminopyrimidine nucleoside triphosphate => 2,5-Diamino-6-(5-triphosphoryl-3,4-trihydroxy-2-oxopentyl)- amino-4-oxopyrimidine  (cytoplasm)
   Genes: Paeniclostridium_sordellii_SSCC33589__.RAST.CDS.191

22. 2-Amino-4-Hydroxy-6- (Erythro-1, 2, 3-Trihydroxypropyl) Dihydropteridine Triphosphate 7, 8-8, 9-Dihydrolase, EC 3.5.4.16
   7,8-dihydroneopterin 3-triphosphate(4-) + H2O => 2,5-Diamino-6-(5-triphosphoryl-3,4-trihydroxy-2-oxopentyl)- amino-4-oxopyrimidine  (cytoplasm)
   Genes: Paeniclostridium_sordellii_SSCC33589__.RAST.CDS.191

Genes: Paeniclostridium_sordellii_SSCC33589__.RAST.CDS.193, Paeniclostridium_sordellii_SSCC33589__.RAST.CDS.602, Paeniclostridium_sordellii_SSCC33589__.RAST.CDS.195, Paeniclostridium_sordellii_SSCC33589__.RAST.CDS.194, Paeniclostridium_sordellii_SSCC33589__.RAST.CDS.495, Paeniclostridium_sordellii_SSCC33589__.RAST.CDS.2839, Paeniclostridium_sordellii_SSCC33589__.RAST.CDS.189, Paeniclostridium_sordellii_SSCC33589__.RAST.CDS.190, Paeniclostridium_sordellii_SSCC33589__.RAST.CDS.3158, Paeniclostridium_sordellii_SSCC33589__.RAST.CDS.1015, Paeniclostridium_sordellii_SSCC33589__.RAST.CDS.3434, Paeniclostridium_sordellii_SSCC33589__.RAST.CDS.3157, Paeniclostridium_sordellii_SSCC33589__.RAST.CDS.1017, Paeniclostridium_sordellii_SSCC33589__.RAST.CDS.188, Paeniclostridium_sordellii_SSCC33589__.RAST.CDS.3161, Paeniclostridium_sordellii_SSCC33589__.RAST.CDS.3159, Paeniclostridium_sordellii_SSCC33589__.RAST.CDS.191